L-proline biosynthesis in Galactobacter valiniphilus

Class: Amino-acid biosynthesis. Proteins placed by automatic annotation (unreviewed entries).

Sub-pathway: L-glutamate 5-semialdehyde from L-glutamate
Step 1 of 2: glutamate 5-kinase (EC 2.7.2.11). Genes: proB (DWB68_13595, A0A399J6W6)
  L-glutamate + ATP = L-glutamyl 5-phosphate + ADP [RHEA:14877]
Step 2 of 2: glutamate-5-semialdehyde dehydrogenase (EC 1.2.1.41). Genes: proA (DWB68_13590, A0A399JB32)
  L-glutamate 5-semialdehyde + phosphate + NADP(+) = L-glutamyl 5-phosphate + NADPH + H(+) [RHEA:19541]

Sub-pathway: L-proline from L-glutamate 5-semialdehyde
Step 1 of 1: pyrroline-5-carboxylate reductase (EC 1.5.1.2). Genes: proC (DWB68_00650, A0A399JEX1)
  L-proline + NADP(+) = (S)-1-pyrroline-5-carboxylate + NADPH + 2 H(+) [RHEA:14109]
  L-proline + NAD(+) = (S)-1-pyrroline-5-carboxylate + NADH + 2 H(+) [RHEA:14105]
